# Lipid metabolism > fatty acid biosynthesis > acetyl-CoA carboxylation > monomeric acetyl-CoA carboxylase

Organism: Daucus carota
Source: MapMan bin assignment (PLAZA 5.0)

Genes assigned to this bin (1):
- DCAR_013178

Identifier: 5.1.3.1
Parent bin: Lipid metabolism > fatty acid biosynthesis > acetyl-CoA carboxylation
